Carnitine metabolism in Pseudomonas oryzae

Class: Amine and polyamine metabolism. Proteins placed by automatic annotation (unreviewed entries).

Member: carnitine monooxygenase (EC 1.14.13.239). Genes: SAMN05216221_2535 (A0A1H1URA8), SAMN05216221_2537 (A0A1H1US99)
  (R)-carnitine + NADPH + O2 + H(+) = (3R)-3-hydroxy-4-oxobutanoate + trimethylamine + NADP(+) + H2O [RHEA:55368]
  (R)-carnitine + NADH + O2 + H(+) = (3R)-3-hydroxy-4-oxobutanoate + trimethylamine + NAD(+) + H2O [RHEA:55396]
